methylhalides biosynthesis (plants)

Organism: Solanum lycopersicum
Source: TomatoCyc table of 20230103 (computationally predicted pathway/genome database)

Reaction steps:
1. S-adenosyl-L-methionine + chloride => S-adenosyl-L-homocysteine + methyl chloride (EC 2.1.1.165; RXN-11267)
   no enzyme is linked to this step in the database
2. S-adenosyl-L-methionine + iodide => S-adenosyl-L-homocysteine + methyl iodide (EC 2.1.1.165; RXN-11241)
   enzyme: halide ion methyltransferase, encoded by Solyc08g014600.4
3. S-adenosyl-L-methionine + bromide => S-adenosyl-L-homocysteine + methyl bromide (EC 2.1.1.165; RXN-11268)
   no enzyme is linked to this step in the database
   follows step 1

Genes (1): Solyc08g014600

Identifier: PWY-6730
Synonyms: biogenesis of methylhalides (plants)
Pathway class: Other Biosynthesis
Evidence in the reference record: computational

Summary (from the reference record of this pathway):
In recent years the destruction of the ozone layer due to the action of halogen radicals and its negative effects on earth has occupied scientific and popular imagination. Methyl halides from biogenic emissions are the main transporters of halogen radicals from the atmosphere to stratosphere. Of the halides, methyl chloride is the most abundant and is released from specific fungi and plants and by the burning of biomass. methyl bromide, which was extensively used as a soil fumigant and is known to strongly deplete stratospheric ozone, has been prohibited in recent times, but is produced by some marine organisms. methyl iodide has lesser half life that methyl chloride and methyl bromide but is known to affect the formation of marine aerosol formation and cloud condensation nuclei [PMID 10508052]. The anthropogenic, marine and terrestrial biogenic sources of halides are known [PMID 11791711, 10508052], but the mechanisms of biosynthesis are poorly understood. The enzymes involved are halide ion methyltransferase (HMT) and halide/thiol methyltransferase (HTMT). Several flowering plant families are involved in the formation of methyl halides [PMID 2371563, 7721844].
